MapMan bin: DNA damage response > nucleotide excision repair (NER) > global genome nucleotide excision repair (GG-NER) > UV-damaged DNA-binding protein (UV-DDB) heterodimer > component DDB2
Species: Cucumis sativus L.
Database: MapMan bin assignment (PLAZA 5.0)
Identifier: 14.6.1.3.2
Parent bin: DNA damage response > nucleotide excision repair (NER) > global genome nucleotide excision repair (GG-NER) > UV-damaged DNA-binding protein (UV-DDB) heterodimer

Genes assigned to this bin (1):
- CsaV3_6G016240
